# Solute transport > carrier-mediated transport > CDF superfamily > CaCA family > cation exchanger (NCL/EF-CAX)

Organism: Spirodela polyrhiza
Source: MapMan bin assignment (MapMan store resource 545)

Genes assigned to this bin (1):
- spipo26g0021300

Identifier: 24.2.9.1.4
Parent bin: Solute transport > carrier-mediated transport > CDF superfamily > CaCA family
